Pathway: Cyanoamino acid metabolism - Legionella lansingensis
KEGG pathway llg00460
Organism: Legionella lansingensis (Prokaryotes > Bacteria > other Gammaproteobacteria > Legionella)
The steps and any description are KEGG's general ones. This genome's genes are matched to them by orthology.
Class: Metabolism > Metabolism of other amino acids

Reactions
L-Asparagine => L-Aspartate. L-Asparagine + H2O <=> L-Aspartate + Ammonia (R00485, EC 3.5.1.1). Catalysed by L-asparaginase: ansB (44548918_00077); L-asparaginase / beta-aspartyl-peptidase: iaaA (44548918_01986).
3-Cyano-L-alanine => gamma-Glutamyl-beta-cyanoalanine. 3-Cyano-L-alanine + L-Glutamate <=> gamma-Glutamyl-beta-cyanoalanine + H2O (R03970, EC 2.3.2.2). Catalysed by gamma-glutamyltranspeptidase / glutathione hydrolase: ywrD (44548918_02164), ggt (44548918_02429).
3-Aminopropiononitrile => gamma-Glutamyl-beta-aminopropiononitrile. 3-Aminopropiononitrile + L-Glutamate <=> gamma-Glutamyl-beta-aminopropiononitrile + H2O (R03971, EC 2.3.2.2). Catalysed by gamma-glutamyltranspeptidase / glutathione hydrolase: ywrD, ggt.
Glycine <=> L-Serine. 5,10-Methylenetetrahydrofolate + Glycine + H2O <=> Tetrahydrofolate + L-Serine (R00945, EC 2.1.2.1). Catalysed by glycine hydroxymethyltransferase: glyA (44548918_02082).
